Nucleotide metabolism > purines > extracellular ATP > ATP exporter (ANT1)
Brassica napus, MapMan bin assignment (PLAZA 5.0)

Identifier: 6.1.6.1
Parent bin: Nucleotide metabolism > purines > extracellular ATP

Genes assigned to this bin (2):
- A10p13790
- C09p48020
